# Photosynthesis > photophosphorylation > photosystem II > PS-II complex > component PsbK

Organism: Glycine max
Source: MapMan bin assignment (PLAZA 5.0)

Genes assigned to this bin (1):
- Glyma.12G095600

Identifier: 1.1.1.2.5
Parent bin: Photosynthesis > photophosphorylation > photosystem II > PS-II complex
